L-histidine biosynthesis in Halostagnicola larsenii XH-48

Class: Amino-acid biosynthesis. Proteins placed by automatic annotation (unreviewed entries).

Sub-pathway: L-histidine from 5-phospho-alpha-D-ribose 1-diphosphate
Step 1 of 9: ATP phosphoribosyltransferase (EC 2.4.2.17). Genes: hisG (HALLA_18890, W0JPM4)
  1-(5-phospho-beta-D-ribosyl)-ATP + diphosphate = 5-phospho-alpha-D-ribose 1-diphosphate + ATP [RHEA:18473]
Step 2 of 9: phosphoribosyl-ATP diphosphatase (EC 3.6.1.31). Genes: hisE (HALLA_18370, W0JTX2)
  1-(5-phospho-beta-D-ribosyl)-ATP + H2O = 1-(5-phospho-beta-D-ribosyl)-5'-AMP + diphosphate + H(+) [RHEA:22828]
Step 3 of 9: phosphoribosyl-AMP cyclohydrolase (EC 3.5.4.19). Genes: hisI (HALLA_04855, W0JMV8)
  1-(5-phospho-beta-D-ribosyl)-5'-AMP + H2O = 1-(5-phospho-beta-D-ribosyl)-5-[(5-phospho-beta-D-ribosylamino)methylideneamino]imidazole-4-carboxamide [RHEA:20049]
Step 4 of 9: 1-(5-phosphoribosyl)-5-[(5-phosphoribosylamino)methylideneamino]imidazole-4-carboxamide isomerase (EC 5.3.1.16). Genes: hisA (HALLA_19740, W0JQ03)
  1-(5-phospho-beta-D-ribosyl)-5-[(5-phospho-beta-D-ribosylamino)methylideneamino]imidazole-4-carboxamide = 5-[(5-phospho-1-deoxy-D-ribulos-1-ylimino)methylamino]-1-(5-phospho-beta-D-ribosyl)imidazole-4-carboxamide [RHEA:15469]
Step 5 of 9: imidazole glycerol-phosphate synthase (EC 4.3.2.10). Genes: hisF (HALLA_11570, W0JR13)
  5-[(5-phospho-1-deoxy-D-ribulos-1-ylimino)methylamino]-1-(5-phospho-beta-D-ribosyl)imidazole-4-carboxamide + L-glutamine = D-erythro-1-(imidazol-4-yl)glycerol 3-phosphate + 5-amino-1-(5-phospho-beta-D-ribosyl)imidazole-4-carboxamide + L-glutamate + H(+) [RHEA:24793]
Step 5 of 9: imidazole glycerol-phosphate synthase (EC 4.3.2.10); glutaminase (EC 3.5.1.2). Genes: hisH (HALLA_16775, W0JSL5)
  5-[(5-phospho-1-deoxy-D-ribulos-1-ylimino)methylamino]-1-(5-phospho-beta-D-ribosyl)imidazole-4-carboxamide + L-glutamine = D-erythro-1-(imidazol-4-yl)glycerol 3-phosphate + 5-amino-1-(5-phospho-beta-D-ribosyl)imidazole-4-carboxamide + L-glutamate + H(+) [RHEA:24793]
  L-glutamine + H2O = L-glutamate + NH4(+) [RHEA:15889]
Step 6 of 9: imidazoleglycerol-phosphate dehydratase (EC 4.2.1.19). Genes: hisB (HALLA_19725, W0JPN6)
  D-erythro-1-(imidazol-4-yl)glycerol 3-phosphate = 3-(imidazol-4-yl)-2-oxopropyl phosphate + H2O [RHEA:11040]
Step 7 of 9: histidinol-phosphate transaminase (EC 2.6.1.9). Genes: hisC (HALLA_12610, W0JQQ4)
  L-histidinol phosphate + 2-oxoglutarate = 3-(imidazol-4-yl)-2-oxopropyl phosphate + L-glutamate [RHEA:23744]
Step 8 of 9: histidinol-phosphatase (EC 3.1.3.15). Genes: HALLA_12780 (W0JQH7)
  L-histidinol phosphate + H2O = L-histidinol + phosphate [RHEA:14465]
Step 9 of 9: histidinol dehydrogenase (EC 1.1.1.23). Genes: hisD (HALLA_12505, W0JQN3)
  L-histidinol + 2 NAD(+) + H2O = L-histidine + 2 NADH + 3 H(+) [RHEA:20641]
